N-glycan degradation in Aspergillus versicolor CBS 583.65

Class: Glycan metabolism. Proteins placed by automatic annotation (unreviewed entries).

Other members. Genes: ASPVEDRAFT_22955 (A0A1L9P3A9), ASPVEDRAFT_36078 (A0A1L9P5F3), ASPVEDRAFT_119334 (A0A1L9P5W5), ASPVEDRAFT_37634 (A0A1L9P9H8), ASPVEDRAFT_124646 (A0A1L9PAZ7), ASPVEDRAFT_38312 (A0A1L9PBB9), ASPVEDRAFT_40420 (A0A1L9PHA9), ASPVEDRAFT_85629 (A0A1L9PS08), ASPVEDRAFT_44695 (A0A1L9PUH6), ASPVEDRAFT_56129 (A0A1L9PY94), ASPVEDRAFT_56211 (A0A1L9PYK0), ASPVEDRAFT_140971 (A0A1L9PYP5), ASPVEDRAFT_200684 (A0A1L9PYT9), ASPVEDRAFT_65632 (A0A1L9Q075), ASPVEDRAFT_46644 (A0A1L9Q0L0), ASPVEDRAFT_57133 (A0A1L9Q2H1), ASPVEDRAFT_144400 (A0A1L9Q473)
